L-histidine biosynthesis in Paenibacillus elgii

Class: Amino-acid biosynthesis. Proteins placed by automatic annotation (unreviewed entries).

Sub-pathway: L-histidine from 5-phospho-alpha-D-ribose 1-diphosphate
Step 1 of 9: ATP phosphoribosyltransferase (EC 2.4.2.17). Genes: hisG (AV654_00935, A0A161UTM4)
  1-(5-phospho-beta-D-ribosyl)-ATP + diphosphate = 5-phospho-alpha-D-ribose 1-diphosphate + ATP [RHEA:18473]
Step 3 of 9: phosphoribosyl-AMP cyclohydrolase (EC 3.5.4.19); phosphoribosyl-ATP diphosphatase (EC 3.6.1.31). Genes: hisI (AV654_00965, A0A163Z653)
  1-(5-phospho-beta-D-ribosyl)-5'-AMP + H2O = 1-(5-phospho-beta-D-ribosyl)-5-[(5-phospho-beta-D-ribosylamino)methylideneamino]imidazole-4-carboxamide [RHEA:20049]
  1-(5-phospho-beta-D-ribosyl)-ATP + H2O = 1-(5-phospho-beta-D-ribosyl)-5'-AMP + diphosphate + H(+) [RHEA:22828]
Step 4 of 9: 1-(5-phosphoribosyl)-5-[(5-phosphoribosylamino)methylideneamino]imidazole-4-carboxamide isomerase (EC 5.3.1.16). Genes: hisA (AV654_00955, A0A161SHT8)
  1-(5-phospho-beta-D-ribosyl)-5-[(5-phospho-beta-D-ribosylamino)methylideneamino]imidazole-4-carboxamide = 5-[(5-phospho-1-deoxy-D-ribulos-1-ylimino)methylamino]-1-(5-phospho-beta-D-ribosyl)imidazole-4-carboxamide [RHEA:15469]
Step 5 of 9: imidazole glycerol-phosphate synthase (EC 4.3.2.10). Genes: hisF (AV654_00960, A0A161U6E2)
  5-[(5-phospho-1-deoxy-D-ribulos-1-ylimino)methylamino]-1-(5-phospho-beta-D-ribosyl)imidazole-4-carboxamide + L-glutamine = D-erythro-1-(imidazol-4-yl)glycerol 3-phosphate + 5-amino-1-(5-phospho-beta-D-ribosyl)imidazole-4-carboxamide + L-glutamate + H(+) [RHEA:24793]
Step 5 of 9: imidazole glycerol-phosphate synthase (EC 4.3.2.10); glutaminase (EC 3.5.1.2). Genes: hisH (AV654_00950, A0A161S7G9)
  5-[(5-phospho-1-deoxy-D-ribulos-1-ylimino)methylamino]-1-(5-phospho-beta-D-ribosyl)imidazole-4-carboxamide + L-glutamine = D-erythro-1-(imidazol-4-yl)glycerol 3-phosphate + 5-amino-1-(5-phospho-beta-D-ribosyl)imidazole-4-carboxamide + L-glutamate + H(+) [RHEA:24793]
  L-glutamine + H2O = L-glutamate + NH4(+) [RHEA:15889]
Step 6 of 9: imidazoleglycerol-phosphate dehydratase (EC 4.2.1.19). Genes: hisB (AV654_00945, A0A163Z646)
  D-erythro-1-(imidazol-4-yl)glycerol 3-phosphate = 3-(imidazol-4-yl)-2-oxopropyl phosphate + H2O [RHEA:11040]
Step 7 of 9: histidinol-phosphate transaminase (EC 2.6.1.9). Genes: hisC (AV654_24590, A0A161S8W6), hisC (AV654_32780, A0A163UHV2), hisC (AV654_21975, A0A163X3G1)
  L-histidinol phosphate + 2-oxoglutarate = 3-(imidazol-4-yl)-2-oxopropyl phosphate + L-glutamate [RHEA:23744]
Step 8 of 9: histidinol-phosphatase (EC 3.1.3.15). Genes: AV654_03510 (A0A163UPX7), AV654_01835 (A0A163XVR3), AV654_00970 (A0A163Z659)
  L-histidinol phosphate + H2O = L-histidinol + phosphate [RHEA:14465]
Step 9 of 9: histidinol dehydrogenase (EC 1.1.1.23). Genes: hisD (AV654_00940, A0A165RDU8)
  L-histidinol + 2 NAD(+) + H2O = L-histidine + 2 NADH + 3 H(+) [RHEA:20641]

Not placed at a step:
Other members. Genes: hisZ (AV654_00930, A0A163Z629)
